Lum
Organism: Rattus norvegicus (translated from human by orthology)
Evidence: text mining, prediction, high-throughput screens or automatic expansion of pathway diagrams; not curated as such by hand
Identifier: P51886
Protein name: Lumican

Text-mined or predicted regulation:
- Elf4 induces transcription of Lum [ExTRI; PMID 15051477]
- Tp53 (Cellular tumor antigen p53) induces transcription of Lum [ExTRI; PMID 15051477]
- Transcription factors without a cited paper, each regulates transcription of Lum: A0A8I5ZMQ8, Foxp1, Gata3, Hnf4a, Tal1 [PAZAR, DoRothEA confidence D]